EMBL GEMs Marinobacterium georgiense DSM 11526: Nucleotide Salvage Pathway
Organism: Marinobacterium georgiense DSM 11526
77 reactions and 45 genes.
The model file names no subsystems; reactions are grouped by the subsystem or pathway that their identifiers have in BiGG, VMH, KEGG or MetaCyc, so a group may be only a fragment of its pathway.

- AMP + ATP <=> 2 ADP in the cytosol. Adenylate kinase (EC 2.7.4.3), encoded by WP_091825285.1.
- AMP + GTP <=> ADP + GDP in the cytosol. Adentylate kinase (GTP) (EC 2.7.4.4), encoded by WP_091825285.1.
- ATP => CAMP + Diphosphate in the cytosol. Adenylate cyclase (EC 4.6.1.1), no gene assigned.
- CAMP + H2O => AMP + H+ in the cytosol. 3',5'-cyclic-nucleotide phosphodiesterase (EC 3.1.4.53), encoded by WP_091827493.1.
- Adenine + 5-Phospho-alpha-D-ribose 1-diphosphate => AMP + Diphosphate in the cytosol. Adenine phosphoribosyltransferase (EC 2.4.2.8), encoded by WP_091823258.1.
- ATP + H+ + H2O => ITP + Ammonium in the cytosol. ATP amine hydrolysis (spontaneous) (EC 3.5.4.18), spontaneous (no gene).
- AMP + ITP <=> ADP + IDP in the cytosol. Adentylate kinase (ITP), encoded by WP_091825285.1.
- H2O + ITP => H+ + IDP + Phosphate in the cytosol. Nucleoside-triphosphatase (ITP) (EC 3.6.1.5), encoded by WP_091827817.1.
- H2O + ITP => H+ + IMP + Diphosphate in the cytosol. Nucleoside triphosphate pyrophosphorylase (itp) (EC 3.6.1.8), encoded by WP_091825946.1.
- H2O + IMP => Inosine + Phosphate in the cytosol. 5'-nucleotidase (IMP) (EC 3.1.3.5), encoded by WP_091826896.1.
- ATP + Inosine => ADP + H+ + IMP in the cytosol. Insosine kinase (EC 2.7.1.73), no gene assigned.
- Cytosine + H+ + H2O => Ammonium + Uracil in the cytosol. Cytosine deaminase (EC 3.5.4.1), encoded by WP_091825554.1 or WP_091828037.1.
- Deoxyuridine + Phosphate <=> 2-Deoxy-D-ribose 1-phosphate + Uracil in the cytosol. Deoxyuridine phosphorylase (EC 2.4.2.4), encoded by WP_091821545.1.
- Deoxyinosine + Phosphate <=> 2-Deoxy-D-ribose 1-phosphate + Hypoxanthine in the cytosol. Purine-nucleoside phosphorylase (Deoxyinosine) (EC 2.4.2.4), no gene assigned.
- Phosphate + Thymidine <=> 2-Deoxy-D-ribose 1-phosphate + Thymine in the cytosol. Thymidine phosphorylase (EC 2.4.2.4), encoded by WP_091821545.1.
- Hypoxanthine + 5-Phospho-alpha-D-ribose 1-diphosphate => IMP + Diphosphate in the cytosol. Hypoxanthine phosphoribosyltransferase (Hypoxanthine) (EC 2.4.2.8), encoded by WP_091825351.1.
- 5-Phospho-alpha-D-ribose 1-diphosphate + Uracil => Diphosphate + UMP in the cytosol. Uracil phosphoribosyltransferase (EC 2.4.2.9), encoded by WP_091825354.1 or WP_091825917.1.
- H2O + UMP => Phosphate + Uridine in the cytosol. 5'-nucleotidase (UMP) (EC 3.1.3.5), encoded by WP_091826896.1.
- ATP + Uridine => ADP + H+ + UMP in the cytosol. Uridine kinase  ATPUridine (EC 2.7.1.48), no gene assigned.
- ATP + UMP <=> ADP + UDP in the cytosol. UMP kinase (EC 2.7.4.4), encoded by WP_091825605.1 or WP_091826877.1.
- ATP + CMP <=> ADP + CDP in the cytosol. Cytidylate kinase (CMP) (EC 2.7.4.25), encoded by WP_091825605.1.
- ATP + CDP <=> ADP + CTP in the cytosol. Nucleoside-diphosphate kinase (ATP:CDP) (EC 2.7.4.6), encoded by WP_091825285.1 or WP_091827794.1.
- CTP + H2O => CDP + H+ + Phosphate in the cytosol. Nucleoside-triphosphatase (CTP) (EC 3.6.1.5), encoded by WP_091827817.1.
- CDP + Reduced thioredoxin => DCDP + H2O + Oxidized thioredoxin in the cytosol. Ribonucleoside-diphosphate reductase (CDP) (EC 1.17.4.1), encoded by WP_091826310.1 or (WP_091827120.1 and WP_091827121.1) or (WP_091826310.1 and WP_091827120.1 and WP_091827121.1).
- ATP + DCMP <=> ADP + DCDP in the cytosol. Cytidylate kinase (dCMP) (EC 2.7.4.25), encoded by WP_091825605.1.
- ATP + DCDP <=> ADP + DCTP in the cytosol. Nucleoside-diphosphate kinase (ATP:dCDP) (EC 2.7.4.6), encoded by WP_091825285.1 or WP_091827794.1.
- DCTP + H+ + H2O => DUTP + Ammonium in the cytosol. DCTP deaminase (EC 3.5.4.13), encoded by WP_091823599.1.
- DUTP + H2O => DUMP + H+ + Diphosphate in the cytosol. DUTP diphosphatase (EC 3.6.1.23), encoded by WP_091826192.1.
- DUMP + H2O => Deoxyuridine + Phosphate in the cytosol. 5'-nucleotidase (dUMP) (EC 3.1.3.89), encoded by WP_091826896.1.
- ATP + Deoxyuridine => ADP + DUMP + H+ in the cytosol. Deoxyuridine kinase (ATP:Deoxyuridine) (EC 2.7.1.21), no gene assigned.
- DUMP + 5,10-Methylenetetrahydrofolate => 7,8-Dihydrofolate + DTMP in the cytosol. Thymidylate synthase (EC 2.1.1.45), encoded by WP_091826361.1.
- ATP + DTMP <=> ADP + DTDP in the cytosol. DTMP kinase (EC 2.7.4.9), encoded by WP_091824006.1.
- ATP + DTDP <=> ADP + DTTP in the cytosol. Nucleoside-diphosphate kinase (ATP:dTDP) (EC 2.7.4.6), encoded by WP_091825285.1 or WP_091827794.1.
- DTTP + H2O => DTMP + H+ + Diphosphate in the cytosol. Nucleoside triphosphate pyrophosphorylase (dttp) (EC 3.6.1.19), encoded by WP_091825280.1.
- DTMP + H2O => Phosphate + Thymidine in the cytosol. 5'-nucleotidase (dTMP) (EC 3.1.3.89), encoded by WP_091826896.1.
- ATP + DUDP <=> ADP + DUTP in the cytosol. Nucleoside-diphosphate kinase (ATP:dUDP) (EC 2.7.4.6), encoded by WP_091825285.1 or WP_091827794.1.
- DCTP + H2O => DCMP + H+ + Diphosphate in the cytosol. Nucleoside triphosphate pyrophosphorylase (dctp) (EC 3.6.1.65), encoded by WP_091825280.1.
- DCMP + H2O => Deoxycytidine + Phosphate in the cytosol. 5'-nucleotidase (dCMP) (EC 3.1.3.89), encoded by WP_091826896.1.
- CTP + H2O => CMP + H+ + Diphosphate in the cytosol. Nucleoside triphosphate pyrophosphorylase (ctp) (EC 3.6.1.8), encoded by WP_091825280.1.
- 2 GTP => 2 Diphosphate + Cyclic diguanosine monophosphate in the cytosol. Diguanylate cyclase, encoded by WP_091822603.1 or WP_091823286.1 or WP_091824863.1 or WP_091825441.1 or WP_091827079.1 or WP_091827087.1 or WP_091827124.1 or WP_091827151.1 or WP_091827406.1 or WP_091827407.1 or WP_091827419.1 or WP_091827603.1 or WP_091827642.1 or WP_091827723.1 or WP_091827732.1.
- GTP + H+ + H2O => Ammonium + XTP in the cytosol. GTP amine hydrolysis (spontaneous), spontaneous (no gene).
- H2O + XTP => H+ + Diphosphate + Xanthosine 5'-phosphate in the cytosol. Nucleoside triphosphate pyrophosphorylase (xtp) (EC 3.6.1.66), encoded by WP_091825946.1.
- H2O + Xanthosine 5'-phosphate => Phosphate + Xanthosine in the cytosol. 5'-nucleotidase (XMP) (EC 3.1.3.5), encoded by WP_091826896.1.
- Guanine + H+ + H2O => Ammonium + Xanthine in the cytosol. Guanine deaminase (EC 3.5.4.3), encoded by WP_091827743.1.
- Guanine + 5-Phospho-alpha-D-ribose 1-diphosphate => GMP + Diphosphate in the cytosol. Guanine phosphoribosyltransferase (EC 2.4.2.8), encoded by WP_091825351.1.
- ATP + GMP <=> ADP + GDP in the cytosol. Guanylate kinase (GMP:ATP) (EC 2.7.4.8), encoded by WP_091826250.1.
- GMP + H2O => Guanosine + Phosphate in the cytosol. 5'-nucleotidase (GMP) (EC 3.1.3.5), encoded by WP_091826896.1.
- ATP + Guanosine => ADP + GMP + H+ in the cytosol. Guanosine kinase (EC 2.7.1.73), no gene assigned.
- H2O + 5-Phosphoguanylyl(3->5)guanosine => 2 GMP + H+ in the cytosol. Linear diguanylate phosphodiesterase, no gene assigned.
- ATP + GDP <=> ADP + GTP in the cytosol. Nucleoside-diphosphate kinase (ATP:GDP) (EC 2.7.4.6), encoded by WP_091825285.1 or WP_091827794.1.
- ATP + UDP <=> ADP + UTP in the cytosol. Nucleoside-diphosphate kinase (ATP:UDP) (EC 2.7.4.6), encoded by WP_091825285.1 or WP_091827794.1.
- H2O + UTP => H+ + Diphosphate + UMP in the cytosol. Nucleoside triphosphate pyrophosphorylase (utp) (EC 3.6.1.8), encoded by WP_091825280.1.
- ATP + H+ + Nicotinate D-ribonucleotide <=> Deamino-NAD+ + Diphosphate in the cytosol. Nicotinate-nucleotide adenylyltransferase (EC 2.7.7.18), encoded by WP_091822662.1.
- CMP + H2O => Cytidine + Phosphate in the cytosol. 5'-nucleotidase (CMP) (EC 3.1.3.91), encoded by WP_091826896.1.
- ATP + Cytidine => ADP + CMP + H+ in the cytosol. ATP:cytidine 5'-phosphotransferase (EC 2.7.1.48), no gene assigned.
- AMP + H2O => Adenosine + Phosphate in the cytosol. 5'-nucleotidase (AMP) (EC 3.1.3.5), encoded by WP_091826896.1.
- Adenosine + ATP => ADP + AMP + H+ in the cytosol. Adenosine kinase (EC 2.7.1.74), encoded by WP_091825285.1.
- GTP + H2O => GDP + H+ + Phosphate in the cytosol. Nucleoside-triphosphatase (GTP) (EC 3.6.5.6), encoded by WP_091827817.1.
- GTP + H2O => GMP + H+ + Diphosphate in the cytosol. Nucleoside triphosphate pyrophosphorylase (gtp) (EC 3.6.1.8), encoded by WP_091825280.1 or WP_091827401.1.
- ATP + H2O => AMP + H+ + Diphosphate in the cytosol. Nucleoside triphosphate pyrophosphorylase (atp) (EC 3.6.1.8), encoded by WP_091825280.1.
- GTP + H2O => Guanosine + Inorganic triphosphate in the cytosol. Nucleoside triphosphate tripolyhydrolase, encoded by WP_091824779.1.
- ADP + Reduced thioredoxin => DADP + H2O + Oxidized thioredoxin in the cytosol. Ribonucleoside-diphosphate reductase (ADP) (EC 1.17.4.1), encoded by WP_091826310.1 or (WP_091827120.1 and WP_091827121.1) or (WP_091826310.1 and WP_091827120.1 and WP_091827121.1).
- ATP + DAMP <=> ADP + DADP in the cytosol. Deoxyadenylate kinase (EC 2.7.4.3), encoded by WP_091822864.1 or WP_091825285.1.
- ATP + DADP <=> ADP + DATP in the cytosol. Nucleoside-diphosphate kinase (ATP:dADP) (EC 2.7.4.6), encoded by WP_091825285.1 or WP_091827794.1.
- DATP + H+ + H2O => DITP + Ammonium in the cytosol. DATP amine hydrolysis (spontaneous), spontaneous (no gene).
- DITP + H2O => DIMP + H+ + Diphosphate in the cytosol. Nucleoside triphosphate pyrophosphorylase (ditp) (EC 3.6.1.66), encoded by WP_091825946.1.
- DIMP + H2O => Deoxyinosine + Phosphate in the cytosol. 5'-nucleotidase (dIMP), encoded by WP_091826896.1.
- DATP + H2O => DAMP + H+ + Diphosphate in the cytosol. Nucleoside triphosphate pyrophosphorylase (datp) (EC 3.6.1.19), encoded by WP_091825280.1.
- DAMP + H2O => Deoxyadenosine + Phosphate in the cytosol. 5'-nucleotidase (dAMP) (EC 3.1.3.89), encoded by WP_091826896.1.
- GDP + Reduced thioredoxin => DGDP + H2O + Oxidized thioredoxin in the cytosol. Ribonucleoside-diphosphate reductase (GDP) (EC 1.17.4.1), encoded by WP_091826310.1 or (WP_091827120.1 and WP_091827121.1) or (WP_091826310.1 and WP_091827120.1 and WP_091827121.1).
- ATP + DGMP <=> ADP + DGDP in the cytosol. Deoxyguanylate kinase (dGMP:ATP) (EC 2.7.4.8), encoded by WP_091826250.1.
- ATP + DGDP <=> ADP + DGTP in the cytosol. Nucleoside-diphosphate kinase (ATP:dGDP) (EC 2.7.4.6), encoded by WP_091825285.1 or WP_091827794.1.
- DGTP + H2O => DGMP + H+ + Diphosphate in the cytosol. Nucleoside triphosphate pyrophosphorylase (dgtp) (EC 3.6.1.19), encoded by WP_091825280.1 or WP_091827401.1.
- DGMP + H2O => Deoxyguanosine + Phosphate in the cytosol. 5'-nucleotidase (dGMP) (EC 3.1.3.89), encoded by WP_091826896.1.
- DGTP + H2O => Deoxyguanosine + Inorganic triphosphate in the cytosol. Nucleoside triphosphate tripolyhydrolase (EC 3.1.5.1), encoded by WP_091824734.1 or WP_091824779.1.
- Reduced thioredoxin + UDP => DUDP + H2O + Oxidized thioredoxin in the cytosol. Ribonucleoside-diphosphate reductase (UDP) (EC 1.17.4.1), encoded by WP_091826310.1 or (WP_091827120.1 and WP_091827121.1) or (WP_091826310.1 and WP_091827120.1 and WP_091827121.1).
- ATP + Flavodoxin (reduced) - obsolete => DATP + H2O + Flavodoxin (oxidized) - obsolete in the cytosol. Ribonucleoside-triphosphate reductase (ATP) (flavodoxin), no gene assigned.